MapMan bin: Protein modification > phosphorylation > protein serine/threonine phosphatase superfamily > PPP Fe-Zn-dependent phosphatase families
Species: Chara braunii
Database: MapMan bin assignment (PLAZA 5.0)
Identifier: 18.4.25.1
Parent bin: Protein modification > phosphorylation > protein serine/threonine phosphatase superfamily
Child terms with annotated genes: Protein modification > phosphorylation > protein serine/threonine phosphatase superfamily > PPP Fe-Zn-dependent phosphatase families > PP1-class phosphatase (1); Protein modification > phosphorylation > protein serine/threonine phosphatase superfamily > PPP Fe-Zn-dependent phosphatase families > PP2A-class  phosphatase complexes (6); Protein modification > phosphorylation > protein serine/threonine phosphatase superfamily > PPP Fe-Zn-dependent phosphatase families > PP4-class phosphatase complex (2); Protein modification > phosphorylation > protein serine/threonine phosphatase superfamily > PPP Fe-Zn-dependent phosphatase families > PP6-class phosphatase (2); Protein modification > phosphorylation > protein serine/threonine phosphatase superfamily > PPP Fe-Zn-dependent phosphatase families > PP7-class phosphatase (1); Protein modification > phosphorylation > protein serine/threonine phosphatase superfamily > PPP Fe-Zn-dependent phosphatase families > PPKL-class phosphatase (BSU/BSL) (1)

Protein modification > phosphorylation > protein serine/threonine phosphatase superfamily > PPP Fe-Zn-dependent phosphatase families > PP1-class phosphatase (1):
CBR_g41797

Protein modification > phosphorylation > protein serine/threonine phosphatase superfamily > PPP Fe-Zn-dependent phosphatase families > PP2A-class  phosphatase complexes (6):
CBR_g18960, CBR_g22338, CBR_g26350, CBR_g30230, CBR_g31132, CBR_g7999

Protein modification > phosphorylation > protein serine/threonine phosphatase superfamily > PPP Fe-Zn-dependent phosphatase families > PP4-class phosphatase complex (2):
CBR_g41483, CBR_g17900

Protein modification > phosphorylation > protein serine/threonine phosphatase superfamily > PPP Fe-Zn-dependent phosphatase families > PP6-class phosphatase (2):
CBR_g46685, CBR_g3495

Protein modification > phosphorylation > protein serine/threonine phosphatase superfamily > PPP Fe-Zn-dependent phosphatase families > PP7-class phosphatase (1):
CBR_g58154

Protein modification > phosphorylation > protein serine/threonine phosphatase superfamily > PPP Fe-Zn-dependent phosphatase families > PPKL-class phosphatase (BSU/BSL) (1):
CBR_g45290
